Betaine biosynthesis via choline pathway in Trinickia violacea

Class: Amine and polyamine biosynthesis. Proteins placed by automatic annotation (unreviewed entries).

Sub-pathway: betaine from betaine aldehyde
Step 1 of 1: betaine-aldehyde dehydrogenase (EC 1.2.1.8); choline dehydrogenase (EC 1.1.99.1). Genes: betA (FAZ95_30300, A0A4P8J0D8)
  betaine aldehyde + NAD(+) + H2O = glycine betaine + NADH + 2 H(+) [RHEA:15305]
  choline + A = betaine aldehyde + AH2 [RHEA:17433]
Step 1 of 1: betaine-aldehyde dehydrogenase (EC 1.2.1.8). Genes: betB (FAZ95_30305, A0A4P8J125)
  betaine aldehyde + NAD(+) + H2O = glycine betaine + NADH + 2 H(+) [RHEA:15305]
  betaine aldehyde + NADP(+) + H2O = glycine betaine + NADPH + 2 H(+) [RHEA:30067]

Not placed at a step:
Other members. Genes: betI (FAZ95_30310, A0A4P8IZA0)
